Organism: Kaistia 32K, genome GCF_016629525.1 (Alphaproteobacteria); 18 of 23 orthologous groups of one pathway present.

- AroG1, 3-deoxy-D-arabino-heptulosonate 7-phosphate (DAHP) synthase (COG0722; EC 2.5.1.54): K32_RS08355 (WP_201403573.1, 353 aa)
- AroG2, 3-deoxy-D-arabino-heptulosonate 7-phosphate (DAHP) synthase (COG3200; EC 2.5.1.54): K32_RS13220 (WP_201399989.1, 461 aa)
- AroB, 3-dehydroquinate synthetase (COG0337; EC 4.2.3.4): K32_RS18590 (WP_201400936.1, 374 aa)
- AroQ, 3-dehydroquinate dehydratase (COG0757; EC 4.2.1.10): K32_RS08495 (WP_201403599.1, 145 aa)
- AroE, Shikimate 5-dehydrogenase (COG0169; EC 1.1.1.25): K32_RS20550 (WP_201401297.1, 316 aa), K32_RS21975 (WP_201401539.1, 290 aa)
- AroK, Shikimate kinase (COG0703; EC 2.7.1.71): K32_RS18585 (WP_201400935.1, 201 aa)
- AroA, 5-enolpyruvylshikimate-3-phosphate synthase (COG0128; EC 2.5.1.19): K32_RS05810 (WP_244669866.1, 423 aa), K32_RS22545 (WP_201401641.1, 452 aa)
- AroC, Chorismate synthase (COG0082; EC 4.2.3.5): K32_RS05680 (WP_201403094.1, 361 aa)
- PheA, Chorismate mutase (COG1605; EC 5.4.99.5): K32_RS12405 (WP_201399839.1, 101 aa), K32_RS19695 (WP_201401135.1, 292 aa)
- PheA2, Prephenate dehydratase (COG0077; EC 4.2.1.51): K32_RS23935 (WP_201401876.1, 283 aa)
- TyrA, Prephenate dehydrogenase (COG0287; EC 1.3.1.12): K32_RS19685 (WP_201401133.1, 311 aa)
- TrpE, Anthranilate/para-aminobenzoate synthases component I (COG0147): K32_RS09155 (WP_201403714.1, 504 aa), K32_RS10515 (WP_201403958.1, 601 aa)
- PabA, Anthranilate/para-aminobenzoate synthase component II (glutamine amidotransferase) (COG0512): K32_RS09150 (WP_201403713.1, 203 aa)
- TrpD, Anthranilate phosphoribosyltransferase glycosyltransferase domain (COG0547; EC 2.4.2.18): K32_RS09145 (WP_201403712.1, 337 aa)
- TrpF, Phosphoribosylanthranilate isomerase (COG0135; EC 5.3.1.24): K32_RS22515 (WP_201401635.1, 230 aa)
- TrpC, Indole-3-glycerol phosphate synthase (COG0134; EC 4.1.1.48): K32_RS09140 (WP_201403711.1, 266 aa)
- TrpA, Tryptophan synthase alpha chain (COG0159; EC 4.2.1.20): K32_RS22505 (WP_201401633.1, 280 aa)
- TrpB, Tryptophan synthase beta chain (COG0133; EC 4.2.1.20): K32_RS22510 (WP_201401634.1, 407 aa)
Not found in this genome: AroGA (COG2876), AroD (COG0710), AroK2 (COG1685), AroH (COG4401), TrpB2 (COG1350)

Pathway or system: Aromatic amino acid biosynthesis.
